fatty acid biosynthesis initiation I in Candidatus Merdicola faecigallinarum
Subsystem of Merdicola_faecigallinarum_corn_gapFilled_adapted (ParkinsonLab/Chicken_microbiome), a genome-scale metabolic model of Candidatus Merdicola faecigallinarum. It holds 12 reactions and 8 genes.

1. Acetyl-CoA carbon-dioxide ligase, EC 2.1.3.15
   Acetyl-CoA + carboxybiotin => Malonyl-CoA + BIOT  (cytosol)
   Genes: k141_244_9827_9045 and k141_244_10675_9872 and k141_244_15446_14112

2. Malonyl-CoA:[acyl-carrier-protein] S-malonyltransferase, EC 2.3.1.39
   Malonyl-CoA + ACP => CoA + Malonyl-acyl-carrierprotein-  (cytosol)
   Genes: k141_206_7542_5905 or k141_244_18416_17664 or k141_244_19366_18437

3. Octanoyl-[acyl-carrier protein]:malonyl-[acyl-carrier-protein] C-acyltransferase (decarboxylating), EC 2.3.1.179, 2.3.1.41
   H+ + Octanoyl-ACP + Malonyl-acyl-carrierprotein- => CO2 + 3-oxodecanoyl-acp + ACP  (cytosol)
   Genes: k141_206_7542_5905 or k141_244_18416_17664 or k141_244_17632_16409 or k141_244_20304_19378

4. acetyl-CoA:[acyl-carrier-protein] S-acetyltransferase, EC 2.3.1.180
   Acetyl-CoA + ACP <=> CoA + Acetyl-ACP  (cytosol)
   Genes: k141_206_7542_5905 or k141_244_18416_17664 or k141_244_20304_19378

5. Acyl-[acyl-carrier-protein]:malonyl-[acyl-carrier-protein] C-acyltransferase (decarboxylating), EC 2.3.1.179, 2.3.1.41
   H+ + Malonyl-acyl-carrierprotein- + Acetyl-ACP => CO2 + Acetoacetyl-ACP + ACP  (cytosol)
   Genes: k141_206_7542_5905 or k141_244_18416_17664 or k141_244_17632_16409 or k141_244_20304_19378

6. Tetradecanoyl-[acyl-carrier protein]:malonyl-[acyl-carrier-protein] C-acyltransferase (decarboxylating), EC 2.3.1.179, 2.3.1.41
   H+ + Myristoyl-ACP + Malonyl-acyl-carrierprotein- => CO2 + 3-oxohexadecanoyl-acp + ACP  (cytosol)
   Genes: k141_206_7542_5905 or k141_244_18416_17664 or k141_244_17632_16409 or k141_244_20304_19378

7. dodecanoyl-[acyl-carrier-protein]:malonyl-[acyl-carrier-protein] C-acyltransferase (decarboxylating), EC 2.3.1.179, 2.3.1.41
   H+ + Dodecanoyl-ACP + Malonyl-acyl-carrierprotein- => CO2 + 3-oxotetradecanoyl-acp + ACP  (cytosol)
   Genes: k141_206_7542_5905 or k141_244_18416_17664 or k141_244_17632_16409 or k141_244_20304_19378

8. butyryl-[acyl-carrier protein]:malonyl-[acyl-carrier-protein] C-acyltransferase (decarboxylating), EC 2.3.1.179, 2.3.1.41
   H+ + Butyryl-ACP + Malonyl-acyl-carrierprotein- => CO2 + 3-Oxohexanoyl-[acp] + ACP  (cytosol)
   Genes: k141_206_7542_5905 or k141_244_18416_17664 or k141_244_17632_16409 or k141_244_20304_19378

9. Decanoyl-[acyl-carrier protein]:malonyl-[acyl-carrier-protein] C-acyltransferase (decarboxylating), EC 2.3.1.179, 2.3.1.41
   H+ + Decanoyl-ACP + Malonyl-acyl-carrierprotein- => CO2 + 3-oxododecanoyl-acp + ACP  (cytosol)
   Genes: k141_206_7542_5905 or k141_244_18416_17664 or k141_244_17632_16409 or k141_244_20304_19378

10. hexanoyl-[acyl-carrier protein]:malonyl-[acyl-carrier-protein] C-acyltransferase (decarboxylating), EC 2.3.1.179, 2.3.1.41
   H+ + Hexanoyl-ACP + Malonyl-acyl-carrierprotein- => CO2 + 3-oxooctanoyl-acp + ACP  (cytosol)
   Genes: k141_206_7542_5905 or k141_244_18416_17664 or k141_244_17632_16409 or k141_244_20304_19378

11. beta-ketoacyl-ACP synthase (2), EC 2.3.1.180
   H+ + Acetyl-CoA + Malonyl-acyl-carrierprotein- => CoA + CO2 + Acetoacetyl-ACP  (cytosol)
   Genes: k141_244_20304_19378

12. Acetyl-CoA:carbon-dioxide ligase (ADP-forming), EC 2.1.3.15
   Acetyl-CoA + Carboxybiotin-carboxyl-carrier protein => Malonyl-CoA + Holo-[carboxylase]  (cytosol)
   Genes: k141_244_9827_9045 and k141_244_10675_9872 and k141_244_15446_14112

Genes: k141_244_9827_9045, k141_244_10675_9872, k141_244_15446_14112, k141_206_7542_5905, k141_244_18416_17664, k141_244_17632_16409, k141_244_20304_19378, k141_244_19366_18437